KBase model GCF_001023575.1: Cysteine and methionine metabolism
Organism: Actinobacteria bacterium IMCC26256
12 reactions and 9 genes.
The model file names no subsystems; reactions are grouped by the subsystem or pathway that their identifiers have in BiGG, VMH, KEGG or MetaCyc, so a group may be only a fragment of its pathway.

- Acetyl-CoA + L-Serine => CoA + O-Acetyl-L-serine in the cytosol. acetyl-CoA:L-serine O-acetyltransferase (EC 2.3.1.30), encoded by IMCC26256_RS10460.
- H2S + O-Acetyl-L-serine => Acetate + L-Cysteine in the cytosol. O3-acetyl-L-serine:hydrogen-sulfide 2-amino-2-carboxyethyltransferase (EC 2.5.1.47, 2.5.1.65), encoded by IMCC26256_RS07740.
- H2S + O-Succinyl-L-homoserine => Succinate + Homocysteine in the cytosol. O4-succinyl-L-homoserine:hydrogen sulfide S-(3-amino-3-carboxypropyl)transferase (EC 2.5.1.-, 2.5.1.48), encoded by IMCC26256_RS00805.
- Homocysteine + 5-Methyltetrahydrofolate <=> L-Methionine + Tetrahydrofolate in the cytosol. 5-Methyltetrahydrofolate:L-homocysteine S-methyltransferase (EC 2.1.1.13), encoded by IMCC26256_RS09560.
- H2O + ATP + L-Methionine => Phosphate + PPi + S-Adenosyl-L-methionine + H+ in the cytosol. ATP:L-methionine S-adenosyltransferase (EC 2.5.1.6), encoded by IMCC26256_RS05140.
- S-Adenosyl-L-methionine + H+ => CO2 + S-Adenosylmethioninamine in the cytosol. S-adenosyl-L-methionine carboxy-lyase [(5-deoxy-5-adenosyl)(3-aminopropyl)methylsulfonium-forming] (EC 4.1.1.50), no gene assigned.
- Putrescine + S-Adenosylmethioninamine => H+ + 5-Methylthioadenosine + Spermidine in the cytosol. S-Adenosylmethioninamine:putrescine 3-aminopropyltransferase (EC 2.5.1.16), encoded by IMCC26256_RS11415.
- H2O + L-Methionine + trdox <=> L-Methionine S-oxide + trdrd in the cytosol. L-methionine:oxidized-thioredoxin S-oxidoreductase (EC 1.8.4.13, 1.8.4.14), encoded by IMCC26256_RS07905.
- H2S2O3 + O-Acetyl-L-homoserine + trdrd => Acetate + H+ + Sulfite + Homocysteine + trdox in the cytosol. O-acetyl-L-homoserine acetate-lyase (L-homocysteine forming), encoded by IMCC26256_RS00805.
- H2O + S-Adenosyl-homocysteine <=> Homocysteine + Adenosine in the cytosol. S-Adenosyl-L-homocysteine hydrolase (EC 3.3.1.1), encoded by IMCC26256_RS08070.
- Acetyl-CoA + L-Homoserine => CoA + O-Acetyl-L-homoserine in the cytosol. Acetyl-CoA:L-homoserine O-acetyltransferase (EC 2.3.1.31), encoded by IMCC26256_RS00800.
- H2S + O-Acetyl-L-homoserine => Acetate + Homocysteine in the cytosol. O-acetyl-L-homoserine:hydrogen sulfide S-(3-amino-3-carboxypropyl)transferase (EC 2.5.1.49, 4.2.99.10), encoded by IMCC26256_RS00805.

Genes: IMCC26256_RS10460, IMCC26256_RS07740, IMCC26256_RS00805, IMCC26256_RS05140, IMCC26256_RS07905, IMCC26256_RS00800, IMCC26256_RS09560, IMCC26256_RS11415, IMCC26256_RS08070